AGORA2 Bosea thiooxidans DSM 9653: CoA synthesis
Organism: Bosea thiooxidans DSM 9653
10 reactions and 9 genes.

reaction | equation | compartment | EC | gene rule | PMID
acyl-carrier protein synthase | apoprotein + Coenzyme A → acyl carrier protein + proton + adenosine 3,5-bismonophosphate(4-) | cytosol | 2.7.8.7 | B5Y19_RS18295 | -
3-methyl-2-oxobutanoate hydroxymethyltransferase | 3-methyl-2-oxobutanoate + Water + 5,10-Methylenetetrahydrofolate → 2-Dehydropantoate + 5,6,7,8-Tetrahydrofolate | cytosol | 2.1.2.11 | B5Y19_RS18915 | -
2 dehydropantoate 2 reductase | 2-Dehydropantoate + proton + Nicotinamide adenine dinucleotide phosphate - reduced ⇌ Nicotinamide adenine dinucleotide phosphate + (R)-Pantoate | cytosol | 1.1.1.169 | B5Y19_RS00715 or B5Y19_RS13640 | -
pantothenate synthase | beta-alanine + ATP + (R)-Pantoate → AMP + proton + (R)-Pantothenate + Diphosphate | cytosol | 6.3.2.1 | B5Y19_RS15285 | -
Pantothenate Kinase | ATP + (R)-Pantothenate → D-4-Phosphopantothenate + ADP + proton | cytosol | 2.7.1.33 | B5Y19_RS19310 | -
Phosphopantothenate-Cysteine Ligase | D-4-Phosphopantothenate + ATP + L-cysteine → N-((R)-4-Phosphopantothenoyl)-L-cysteine + AMP + proton + Diphosphate | cytosol | 6.3.2.-, 6.3.2.5 | B5Y19_RS19470 | -
Phosphopantothenoylcysteine Decarboxylase | N-((R)-4-Phosphopantothenoyl)-L-cysteine + proton → Carbon dioxide + Pantetheine 4-phosphate | cytosol | 4.1.1.36 | B5Y19_RS19470 and B5Y19_RS19470 | -
Phosphopantetheine Adenylyltransferase (Ec 2.7.7.3) | ATP + proton + Pantetheine 4-phosphate → Dephospho-CoA + Diphosphate | cytosol | - | B5Y19_RS07505 | -
Dephospho Coenzyme A Kinase | ATP + Dephospho-CoA → ADP + Coenzyme A + proton | cytosol | 2.7.1.24 | B5Y19_RS24780 | -
(R)-4-Phosphopantothenate:L-Cysteine Ligase Ec:6.3.2.5 | D-4-Phosphopantothenate + CTP + L-cysteine → N-((R)-4-Phosphopantothenoyl)-L-cysteine + CMP + proton + Diphosphate | cytosol | 6.3.2.5 | B5Y19_RS19470 | -